Pathway: Glutathione metabolism - Fusobacterium periodonticum
KEGG pathway fpei00480
Organism: Fusobacterium periodonticum (Prokaryotes > Bacteria > Fusobacteriota > Fusobacterium)
Projected from a reference pathway through KEGG orthologs, so not all of it need apply to this organism.
Class: Metabolism > Metabolism of other amino acids

Reactions
- 5-Oxoproline => L-Glutamate. ATP + 5-Oxoproline + 2 H2O <=> ADP + Orthophosphate + L-Glutamate (R00251, EC 3.5.2.9). Catalysed by 5-oxoprolinase (ATP-hydrolysing) subunit A: C4N17_06175.
- Glutathione => Glutathione disulfide. Hydrogen peroxide + 2 Glutathione <=> Glutathione disulfide + 2 H2O (R00274, EC 1.11.1.9). Catalysed by glutathione peroxidase: C4N17_02065.
- Glutathione => Cys-Gly + L-Glutamate. Glutathione + H2O <=> Cys-Gly + L-Glutamate (R00494, EC 3.4.19.13). Catalysed by gamma-glutamyltranspeptidase / glutathione hydrolase: ggt (C4N17_05525).
- Cys-Gly => Glycine + L-Cysteine. Cys-Gly + H2O <=> L-Cysteine + Glycine (R00899, EC 3.4.11.1, 3.4.13.-). Catalysed by leucyl aminopeptidase: C4N17_09295; dipeptidase D: C4N17_04075, C4N17_11245.
- Glutathione + L-Amino acid => (5-L-Glutamyl)-L-amino acid + Cys-Gly. Glutathione + L-Amino acid <=> Cys-Gly + (5-L-Glutamyl)-L-amino acid (R01262, EC 2.3.2.2). Catalysed by gamma-glutamyltranspeptidase / glutathione hydrolase: ggt.
- R-S-Glutathione => R-S-Cysteinylglycine + L-Glutamate. R-S-Glutathione + H2O <=> R-S-Cysteinylglycine + L-Glutamate (R03916, EC 2.3.2.2). Catalysed by gamma-glutamyltranspeptidase / glutathione hydrolase: ggt.
- R-S-Cysteinylglycine => S-Substituted L-cysteine + Glycine. R-S-Cysteinylglycine + H2O <=> S-Substituted L-cysteine + Glycine (R04951, EC 3.4.11.1, 3.4.13.-). Catalysed by leucyl aminopeptidase: C4N17_09295; dipeptidase D: C4N17_04075, C4N17_11245.
